Organism: Calditerricola satsumensis. Proteins placed by automatic annotation (unreviewed entries).

Sub-pathway: alpha-ribazole from 5,6-dimethylbenzimidazole
Step 1 of 2: nicotinate-nucleotide--dimethylbenzimidazole phosphoribosyltransferase (EC 2.4.2.21). Genes: cobT (GCM10007043_16380, A0A8J3FBU3)
  5,6-dimethylbenzimidazole + nicotinate beta-D-ribonucleotide = alpha-ribazole 5'-phosphate + nicotinate + H(+) [RHEA:11196]

Pathway: alpha-ribazole biosynthesis (nucleoside biosynthesis) in Calditerricola satsumensis.
